D-glycero-D-manno-heptose 7-phosphate biosynthesis in Shewanella psychrophila

Class: Carbohydrate biosynthesis. Proteins placed by automatic annotation (unreviewed entries).

Sub-pathway: D-glycero-alpha-D-manno-heptose 7-phosphate and D-glycero-beta-D-manno-heptose 7-phosphate from sedoheptulose 7-phosphate
Step 1 of 1: D-sedoheptulose-7-phosphate isomerase (EC 5.3.1.28). Genes: gmhA (Sps_03526, A0A1S6HSZ9), gmhA (Sps_05399, A0A1S6HY12)
  2 D-sedoheptulose 7-phosphate = D-glycero-alpha-D-manno-heptose 7-phosphate + D-glycero-beta-D-manno-heptose 7-phosphate [RHEA:27489]
